Tetrahydrofolate biosynthesis in Vicugna pacos

Class: Cofactor biosynthesis. Proteins placed by automatic annotation (unreviewed entries).

Sub-pathway: 5,6,7,8-tetrahydrofolate from 7,8-dihydrofolate
Step 1 of 1: dihydrofolate reductase (EC 1.5.1.3). Genes: DHFR (A0A6I9HWQ5)
  (6S)-5,6,7,8-tetrahydrofolate + NADP(+) = 7,8-dihydrofolate + NADPH + H(+) [RHEA:15009]
